One subsystem of EMBL GEMs Devosia psychrophila Cr7 05, a genome-scale metabolic model of Devosia psychrophila Cr7 05: 90 reactions and 35 genes.
The model file names no subsystems; reactions are grouped by the subsystem or pathway that their identifiers have in BiGG, VMH, KEGG or MetaCyc, so a group may be only a fragment of its pathway.

1. 3-oxoacyl-[acyl-carrier-protein] reductase (n-C4:0), EC 1.1.1.100
   Acetoacetyl-ACP + H+ + NADPH <=> (3R)-3-Hydroxyacyl-[acyl-carrier protein] + NADP+  (cytosol)
   Genes: WP_046169330.1 or WP_046170550.1 or WP_046171210.1 or WP_046171834.1 or WP_046172011.1

2. 3-hydroxyacyl-[acyl-carrier-protein] dehydratase (n-C4:0), EC 4.2.1.58
   (3R)-3-Hydroxyacyl-[acyl-carrier protein] => But-2-enoyl-[acyl-carrier protein] + H2O  (cytosol)
   Genes: WP_046169116.1 or WP_046169474.1

3. Enoyl-[acyl-carrier-protein] reductase (NADPH) (n-C4:0), EC 2.3.1.86
   But-2-enoyl-[acyl-carrier protein] + H+ + NADPH => Butyryl-ACP (n-C4:0ACP) + NADP+  (cytosol)

4. 3-oxoacyl-[acyl-carrier-protein] synthase (n-C6:0), EC 2.3.1.86
   Butyryl-ACP (n-C4:0ACP) + H+ + Malonyl-[acyl-carrier protein] => 3-Oxohexanoyl-[acyl-carrier protein] + Acyl carrier protein + CO2  (cytosol)
   Genes: WP_046169366.1 or WP_046169475.1 or WP_046172097.1

5. 3-oxoacyl-[acyl-carrier-protein] reductase (n-C6:0), EC 2.3.1.86
   3-Oxohexanoyl-[acyl-carrier protein] + H+ + NADPH <=> (R)-3-Hydroxyhexanoyl-[acyl-carrier protein] + NADP+  (cytosol)
   Genes: WP_046169330.1 or WP_046170550.1 or WP_046171210.1 or WP_046171834.1 or WP_046172011.1

6. 3-hydroxyacyl-[acyl-carrier-protein] dehydratase (n-C6:0), EC 4.2.1.59
   (R)-3-Hydroxyhexanoyl-[acyl-carrier protein] => H2O + Trans-Hex-2-enoyl-[acyl-carrier protein]  (cytosol)
   Genes: WP_046169116.1 or WP_046169474.1

7. Enoyl-[acyl-carrier-protein] reductase (NADPH) (n-C6:0), EC 2.3.1.86
   H+ + NADPH + Trans-Hex-2-enoyl-[acyl-carrier protein] => Hexanoyl-ACP (n-C6:0ACP) + NADP+  (cytosol)

8. 3-oxoacyl-[acyl-carrier-protein] synthase (n-C8:0), EC 2.3.1.86
   H+ + Hexanoyl-ACP (n-C6:0ACP) + Malonyl-[acyl-carrier protein] => 3-Oxooctanoyl-[acyl-carrier protein] + Acyl carrier protein + CO2  (cytosol)
   Genes: WP_046169366.1 or WP_046169475.1 or WP_046172097.1

9. 3-oxoacyl-[acyl-carrier-protein] reductase (n-C8:0), EC 2.3.1.86
   3-Oxooctanoyl-[acyl-carrier protein] + H+ + NADPH <=> (R)-3-Hydroxyoctanoyl-[acyl-carrier protein] + NADP+  (cytosol)
   Genes: WP_046169330.1 or WP_046170550.1 or WP_046171210.1 or WP_046171834.1 or WP_046172011.1

10. 3-hydroxyacyl-[acyl-carrier-protein] dehydratase (n-C8:0), EC 4.2.1.59
   (R)-3-Hydroxyoctanoyl-[acyl-carrier protein] => H2O + Trans-Oct-2-enoyl-[acyl-carrier protein]  (cytosol)
   Genes: WP_046169116.1 or WP_046169474.1

11. Enoyl-[acyl-carrier-protein] reductase (NADPH) (n-C8:0), EC 2.3.1.86
   H+ + NADPH + Trans-Oct-2-enoyl-[acyl-carrier protein] => NADP+ + Octanoyl-ACP (n-C8:0ACP)  (cytosol)

12. 3-oxoacyl-[acyl-carrier-protein] synthase (n-C10:0), EC 2.3.1.86
   H+ + Malonyl-[acyl-carrier protein] + Octanoyl-ACP (n-C8:0ACP) => 3-Oxodecanoyl-[acyl-carrier protein] + Acyl carrier protein + CO2  (cytosol)
   Genes: WP_046169366.1 or WP_046169475.1 or WP_046172097.1

13. 3-oxoacyl-[acyl-carrier-protein] reductase (n-C10:0), EC 2.3.1.86
   3-Oxodecanoyl-[acyl-carrier protein] + H+ + NADPH <=> (R)-3-Hydroxydecanoyl-[acyl-carrier protein] + NADP+  (cytosol)
   Genes: WP_046169330.1 or WP_046170550.1 or WP_046171210.1 or WP_046171834.1 or WP_046172011.1

14. 3-hydroxyacyl-[acyl-carrier-protein] dehydratase (n-C10:0), EC 4.2.1.59
   (R)-3-Hydroxydecanoyl-[acyl-carrier protein] => H2O + Trans-Dec-2-enoyl-[acyl-carrier protein]  (cytosol)
   Genes: WP_046169116.1 or WP_046169474.1

15. Trans-2-decenoyl-ACP isomerase
   Trans-Dec-2-enoyl-[acyl-carrier protein] <=> Cis-dec-3-enoyl-[acyl-carrier protein] (n-C10:1)  (cytosol)
   Genes: WP_046169116.1 or WP_046169474.1

16. 3-oxoacyl-[acyl-carrier-protein] synthase (n-C12:1), EC 2.3.1.41
   Cis-dec-3-enoyl-[acyl-carrier protein] (n-C10:1) + H+ + Malonyl-[acyl-carrier protein] => 3-oxo-cis-dodec-5-enoyl-[acyl-carrier protein] + Acyl carrier protein + CO2  (cytosol)
   Genes: WP_046169366.1 or WP_046169475.1 or WP_046172097.1

17. 3-oxoacyl-[acyl-carrier-protein] reductase (n-C12:1), EC 1.1.1.100
   3-oxo-cis-dodec-5-enoyl-[acyl-carrier protein] + H+ + NADPH => (R)-3-hydroxy-cis-dodec-5-enoyl-[acyl-carrier protein] + NADP+  (cytosol)
   Genes: WP_046169330.1 or WP_046170550.1 or WP_046171210.1 or WP_046171834.1 or WP_046172011.1

18. 3-hydroxyacyl-[acyl-carrier-protein] dehydratase (n-C12:1), EC 4.2.1.61
   (R)-3-hydroxy-cis-dodec-5-enoyl-[acyl-carrier protein] => H2O + Trans-3-cis-5-dodecenoyl-[acyl-carrier protein]  (cytosol)
   Genes: WP_046169116.1 or WP_046169474.1

19. Enoyl-[acyl-carrier-protein] reductase (NADPH) (n-C12:1), EC 1.3.1.10
   H+ + NADPH + Trans-3-cis-5-dodecenoyl-[acyl-carrier protein] => Cis-dodec-5-enoyl-[acyl-carrier protein] (n-C12:1) + NADP+  (cytosol)

20. 3-oxoacyl-[acyl-carrier-protein] synthase (n-C14:1), EC 2.3.1.41
   Cis-dodec-5-enoyl-[acyl-carrier protein] (n-C12:1) + H+ + Malonyl-[acyl-carrier protein] => 3-oxo-cis-myristol-7-eoyl-[acyl-carrier protein] + Acyl carrier protein + CO2  (cytosol)
   Genes: WP_046169366.1 or WP_046169475.1 or WP_046172097.1

21. 3-oxoacyl-[acyl-carrier-protein] reductase (n-C14:1), EC 1.1.1.100
   3-oxo-cis-myristol-7-eoyl-[acyl-carrier protein] + H+ + NADPH => (R)-3-hydroxy-cis-myristol-7-eoyl-[acyl-carrier protein] + NADP+  (cytosol)
   Genes: WP_046169330.1 or WP_046170550.1 or WP_046171210.1 or WP_046171834.1 or WP_046172011.1

22. 3-hydroxyacyl-[acyl-carrier-protein] dehydratase (n-C14:1), EC 4.2.1.61
   (R)-3-hydroxy-cis-myristol-7-eoyl-[acyl-carrier protein] => H2O + Trans-3-cis-7-myristoleoyl-[acyl-carrier protein]  (cytosol)
   Genes: WP_046169116.1 or WP_046169474.1

23. Enoyl-[acyl-carrier-protein] reductase (NADH) (n-C14:1), EC 1.3.1.9
   H+ + NADH + Trans-3-cis-7-myristoleoyl-[acyl-carrier protein] => NAD+ + Cis-tetradec-7-enoyl-[acyl-carrier protein] (n-C14:1)  (cytosol)

24. 3-oxoacyl-[acyl-carrier-protein] synthase (n-C16:1), EC 2.3.1.41
   H+ + Malonyl-[acyl-carrier protein] + Cis-tetradec-7-enoyl-[acyl-carrier protein] (n-C14:1) => 3-oxo-cis-palm-9-eoyl-[acyl-carrier protein] + Acyl carrier protein + CO2  (cytosol)
   Genes: WP_046169366.1 or WP_046169475.1 or WP_046172097.1

25. 3-oxoacyl-[acyl-carrier-protein] reductase (n-C16:1), EC 1.1.1.100
   3-oxo-cis-palm-9-eoyl-[acyl-carrier protein] + H+ + NADPH => (R)-3-hydroxy-cis-palm-9-eoyl-[acyl-carrier protein] + NADP+  (cytosol)
   Genes: WP_046169330.1 or WP_046170550.1 or WP_046171210.1 or WP_046171834.1 or WP_046172011.1

26. 3-hydroxyacyl-[acyl-carrier-protein] dehydratase (n-C16:1), EC 4.2.1.61
   (R)-3-hydroxy-cis-palm-9-eoyl-[acyl-carrier protein] => H2O + Trans-3-cis-9-palmitoleoyl-[acyl-carrier protein]  (cytosol)
   Genes: WP_046169116.1 or WP_046169474.1

27. Enoyl-[acyl-carrier-protein] reductase (NADPH) (n-C16:1), EC 1.3.1.10
   H+ + NADPH + Trans-3-cis-9-palmitoleoyl-[acyl-carrier protein] => Cis-hexadec-9-enoyl-[acyl-carrier protein] (n-C16:1) + NADP+  (cytosol)

28. 3-oxoacyl-[acyl-carrier-protein] synthase (n-C18:1), EC 2.3.1.179
   H+ + Cis-hexadec-9-enoyl-[acyl-carrier protein] (n-C16:1) + Malonyl-[acyl-carrier protein] => 3-oxo-cis-vacc-11-enoyl-[acyl-carrier protein] + Acyl carrier protein + CO2  (cytosol)
   Genes: WP_046169366.1 or WP_046169475.1 or WP_046172097.1

29. 3-oxoacyl-[acyl-carrier-protein] reductase (n-C18:1), EC 1.1.1.100
   3-oxo-cis-vacc-11-enoyl-[acyl-carrier protein] + H+ + NADPH => (R)-3-hydroxy-cis-vacc-11-enoyl-[acyl-carrier protein] + NADP+  (cytosol)
   Genes: WP_046169330.1 or WP_046170550.1 or WP_046171210.1 or WP_046171834.1 or WP_046172011.1

30. 3-hydroxyacyl-[acyl-carrier-protein] dehydratase (n-C18:1), EC 4.2.1.61
   (R)-3-hydroxy-cis-vacc-11-enoyl-[acyl-carrier protein] => H2O + Trans-3-cis-11-vacceoyl-[acyl-carrier protein]  (cytosol)
   Genes: WP_046169116.1 or WP_046169474.1

31. Enoyl-[acyl-carrier-protein] reductase (NADPH) (n-C18:1), EC 1.3.1.10
   H+ + NADPH + Trans-3-cis-11-vacceoyl-[acyl-carrier protein] => NADP+ + Cis-octadec-11-enoyl-[acyl-carrier protein] (n-C18:1)  (cytosol)

32. Acyl-[acyl-carrier-protein] synthetase (n-C14:0), EC 6.2.1.20
   Acyl carrier protein + ATP + Tetradecanoate (n-C14:0) => AMP + Myristoyl-ACP (n-C14:0ACP) + Diphosphate  (cytosol)
   Genes: WP_046172795.1

33. 3-oxoacyl-[acyl-carrier-protein] synthase (n-C16:0), EC 2.3.1.86
   H+ + Malonyl-[acyl-carrier protein] + Myristoyl-ACP (n-C14:0ACP) => 3-Oxohexadecanoyl-[acyl-carrier protein] + Acyl carrier protein + CO2  (cytosol)
   Genes: WP_046169366.1 or WP_046169475.1 or WP_046172097.1

34. 3-oxoacyl-[acyl-carrier-protein] reductase (n-C16:0), EC 2.3.1.86
   3-Oxohexadecanoyl-[acyl-carrier protein] + H+ + NADPH <=> R-3-hydroxypalmitoyl-[acyl-carrier protein] + NADP+  (cytosol)
   Genes: WP_046169330.1 or WP_046170550.1 or WP_046171210.1 or WP_046171834.1 or WP_046172011.1

35. 3-hydroxyacyl-[acyl-carrier-protein] dehydratase (n-C16:0), EC 4.2.1.59
   R-3-hydroxypalmitoyl-[acyl-carrier protein] => H2O + Trans-Hexadec-2-enoyl-[acyl-carrier protein]  (cytosol)
   Genes: WP_046169116.1 or WP_046169474.1

36. Enoyl-[acyl-carrier-protein] reductase (NADPH) (n-C16:0), EC 1.3.1.10
   H+ + NADPH + Trans-Hexadec-2-enoyl-[acyl-carrier protein] => NADP+ + Palmitoyl-ACP (n-C16:0ACP)  (cytosol)

37. 3-oxoacyl-[acyl-carrier-protein] synthase (n-C18:0), EC 2.3.1.41
   H+ + Malonyl-[acyl-carrier protein] + Palmitoyl-ACP (n-C16:0ACP) => 3-Oxooctadecanoyl-[acyl-carrier protein] + Acyl carrier protein + CO2  (cytosol)
   Genes: WP_046169366.1 or WP_046169475.1 or WP_046172097.1

38. 3-oxoacyl-[acyl-carrier-protein] reductase (n-C18:0), EC 1.1.1.100
   3-Oxooctadecanoyl-[acyl-carrier protein] + H+ + NADPH <=> (R)-3-Hydroxyoctadecanoyl-[acyl-carrier protein] + NADP+  (cytosol)
   Genes: WP_046169330.1 or WP_046170550.1 or WP_046171210.1 or WP_046171834.1 or WP_046172011.1

39. 3-hydroxyacyl-[acyl-carrier-protein] dehydratase (n-C18:0), EC 4.2.1.61
   (R)-3-Hydroxyoctadecanoyl-[acyl-carrier protein] => H2O + Trans-octadec-2-enoyl-[acyl-carrier protein]  (cytosol)
   Genes: WP_046169116.1 or WP_046169474.1

40. Enoyl-[acyl-carrier-protein] reductase (NADPH) (n-C18:0), EC 1.3.1.10
   H+ + NADPH + Trans-octadec-2-enoyl-[acyl-carrier protein] => NADP+ + Octadecanoyl-ACP (n-C18:0ACP)  (cytosol)

41. Acyl-[acyl-carrier-protein] synthetase  (n-C14:1), EC 6.2.1.20
   Acyl carrier protein + ATP + Tetradecenoate (n-C14:1) => AMP + Diphosphate + Cis-tetradec-7-enoyl-[acyl-carrier protein] (n-C14:1)  (cytosol)
   Genes: WP_046172795.1

42. Acyl-[acyl-carrier-protein] synthetase  (n-C16:0), EC 6.2.1.20
   Acyl carrier protein + ATP + Hexadecanoate (n-C16:0) => AMP + Palmitoyl-ACP (n-C16:0ACP) + Diphosphate  (cytosol)
   Genes: WP_046172795.1

43. Acyl-[acyl-carrier-protein] synthetase  (n-C16:1)
   Acyl carrier protein + ATP + Hexadecenoate (n-C16:1) => AMP + Cis-hexadec-9-enoyl-[acyl-carrier protein] (n-C16:1) + Diphosphate  (cytosol)
   Genes: WP_046172795.1

44. Acyl-[acyl-carrier-protein] synthetase  (n-C18:1)
   Acyl carrier protein + ATP + Octadecenoate (n-C18:1) => AMP + Cis-octadec-11-enoyl-[acyl-carrier protein] (n-C18:1) + Diphosphate  (cytosol)
   Genes: WP_046172795.1

45. Acyl-[acyl-carrier-protein] synthetase  (n-C18:0), EC 6.2.1.20
   Acyl carrier protein + ATP + Octadecanoate (n-C18:0) => AMP + Octadecanoyl-ACP (n-C18:0ACP) + Diphosphate  (cytosol)
   Genes: WP_046172795.1

46. Acyl-[acyl-carrier-protein] synthetase  (n-C12:0), EC 6.2.1.
   Acyl carrier protein + ATP + Dodecanoate (n-C12:0) => AMP + Dodecanoyl-ACP (n-C12:0ACP) + Diphosphate  (cytosol)
   Genes: WP_046172795.1

47. 3-oxoacyl-[acyl-carrier-protein] synthase (n-C14:0), EC 2.3.1.86
   Dodecanoyl-ACP (n-C12:0ACP) + H+ + Malonyl-[acyl-carrier protein] => 3-Oxotetradecanoyl-[acyl-carrier protein] + Acyl carrier protein + CO2  (cytosol)
   Genes: WP_046169366.1 or WP_046169475.1 or WP_046172097.1

48. 3-oxoacyl-[acyl-carrier-protein] reductase (n-C14:0), EC 2.3.1.86
   3-Oxotetradecanoyl-[acyl-carrier protein] + H+ + NADPH <=> (R)-3-Hydroxytetradecanoyl-[acyl-carrier protein] + NADP+  (cytosol)
   Genes: WP_046169330.1 or WP_046170550.1 or WP_046171210.1 or WP_046171834.1 or WP_046172011.1

49. 3-hydroxyacyl-[acyl-carrier-protein] dehydratase (n-C14:0), EC 4.2.1.59
   (R)-3-Hydroxytetradecanoyl-[acyl-carrier protein] => H2O + Trans-Tetradec-2-enoyl-[acyl-carrier protein]  (cytosol)
   Genes: WP_046169116.1 or WP_046169474.1

50. Enoyl-[acyl-carrier-protein] reductase (NADH) (n-C14:0), EC 2.3.1.-
   H+ + NADH + Trans-Tetradec-2-enoyl-[acyl-carrier protein] => Myristoyl-ACP (n-C14:0ACP) + NAD+  (cytosol)

51. Acyl-[acyl-carrier-protein] synthetase  (n-C10:0), EC 6.2.1.20
   Acyl carrier protein + ATP + Decanoate (n-C10:0) => AMP + Decanoyl-ACP (n-C10:0ACP) + Diphosphate  (cytosol)
   Genes: WP_046172795.1

52. 3-oxoacyl-[acyl-carrier-protein] synthase (n-C12:0), EC 2.3.1.86
   Decanoyl-ACP (n-C10:0ACP) + H+ + Malonyl-[acyl-carrier protein] => 3-Oxododecanoyl-[acyl-carrier protein] + Acyl carrier protein + CO2  (cytosol)
   Genes: WP_046169366.1 or WP_046169475.1 or WP_046172097.1

53. 3-oxoacyl-[acyl-carrier-protein] reductase (n-C12:0), EC 2.3.1.86
   3-Oxododecanoyl-[acyl-carrier protein] + H+ + NADPH <=> (R)-3-Hydroxydodecanoyl-[acyl-carrier protein] + NADP+  (cytosol)
   Genes: WP_046169330.1 or WP_046170550.1 or WP_046171210.1 or WP_046171834.1 or WP_046172011.1

54. 3-hydroxyacyl-[acyl-carrier-protein] dehydratase (n-C12:0), EC 4.2.1.59
   (R)-3-Hydroxydodecanoyl-[acyl-carrier protein] => H2O + Trans-Dodec-2-enoyl-[acyl-carrier protein]  (cytosol)
   Genes: WP_046169116.1 or WP_046169474.1

55. Enoyl-[acyl-carrier-protein] reductase (NADH) (n-C12:0), EC 2.3.1.-
   H+ + NADH + Trans-Dodec-2-enoyl-[acyl-carrier protein] => Dodecanoyl-ACP (n-C12:0ACP) + NAD+  (cytosol)

56. Acyl-[acyl-carrier-protein] synthetase  (n-C8:0), EC 6.2.1.
   Acyl carrier protein + ATP + Octanoate (n-C8:0) => AMP + Octanoyl-ACP (n-C8:0ACP) + Diphosphate  (cytosol)
   Genes: WP_046172795.1

57. D-alanine-D-alanine ligase (reversible), EC 6.3.2.4
   2 D-Alanine + ATP <=> ADP + D-Alanyl-D-alanine + H+ + Phosphate  (cytosol)
   Genes: WP_046173164.1

58. UDP-N-acetylmuramoyl-L-alanyl-D-glutamyl-meso-2,6-diaminopimeloyl-D-alanyl-D-alanine synthetase, EC 6.3.2.10
   D-Alanyl-D-alanine + ATP + UDP-N-acetylmuramoyl-L-alanyl-D-gamma-glutamyl-meso-2,6-diaminopimelate => ADP + H+ + Phosphate + UDP-N-acetylmuramoyl-L-alanyl-D-glutamyl-meso-2,6-diaminopimeloyl-D-alanyl-D-alanine  (cytosol)
   Genes: WP_046169255.1

59. Phospho-N-acetylmuramoyl-pentapeptide-transferase (meso-2,6-diaminopimelate), EC 2.7.8.13
   Undecaprenyl phosphate + UDP-N-acetylmuramoyl-L-alanyl-D-glutamyl-meso-2,6-diaminopimeloyl-D-alanyl-D-alanine => Undecaprenyl-diphospho-N-acetylmuramoyl-L-alanyl-D-glutamyl-meso-2,6-diaminopimeloyl-D-alanyl-D-alanine + UMP  (cytosol)
   Genes: WP_046169256.1

60. UDP-N-acetylglucosamine-N-acetylmuramyl-(pentapeptide)pyrophosphoryl-undecaprenol N-acetylglucosamine transferase, EC 2.4.1.227
   UDP-N-acetyl-D-glucosamine + Undecaprenyl-diphospho-N-acetylmuramoyl-L-alanyl-D-glutamyl-meso-2,6-diaminopimeloyl-D-alanyl-D-alanine => H+ + Undecaprenyl-diphospho-N-acetylmuramoyl-(N-acetylglucosamine)-L-ala-D-glu-meso-2,6-diaminopimeloyl-D-ala-D-ala + UDP  (cytosol)
   Genes: WP_046173162.1

61. Fatty-acid-CoA thioesterase (decanoate), EC 3.1.2.2
   Decanoyl-CoA (n-C10:0CoA) + H2O => CoA + Decanoate (n-C10:0) + H+  (cytosol)

62. Fatty-acid-CoA thioesterase (tetradecanoate), EC 3.1.2.2
   H2O + Tetradecanoyl-CoA (n-C14:0CoA) => CoA + H+ + Tetradecanoate (n-C14:0)  (cytosol)
   Genes: WP_046169219.1

63. Fatty-acid-CoA thioesterase (hexadecanoate), EC 3.1.2.22
   H2O + Palmitoyl-CoA (n-C16:0CoA) => CoA + H+ + Hexadecanoate (n-C16:0)  (cytosol)
   Genes: WP_046169219.1

64. Fatty-acid-CoA thioesterase (octanoate)
   H2O + Octanoyl-CoA (n-C8:0CoA) => CoA + H+ + Octanoate (n-C8:0)  (cytosol)

65. Fatty-acid-CoA ligase (tetradecenoate transport via vectoral Co-A coupling)
   ATP [cytosol] + CoA [cytosol] + H+ [periplasm] + Tetradecenoate (n-C14:1) [periplasm] => AMP [cytosol] + H+ [cytosol] + Diphosphate [cytosol] + Tetradecenoyl-CoA (n-C14:1CoA) [cytosol]

66. Fatty-acid-CoA thioesterase (tetradecenoate)
   H2O + Tetradecenoyl-CoA (n-C14:1CoA) => CoA + H+ + Tetradecenoate (n-C14:1)  (cytosol)

67. Fatty-acid-CoA ligase (hexadecenoate transport via vectoral Co-A coupling)
   ATP [cytosol] + CoA [cytosol] + H+ [periplasm] + Hexadecenoate (n-C16:1) [periplasm] => AMP [cytosol] + H+ [cytosol] + Hexadecenoyl-CoA (n-C16:1CoA) [cytosol] + Diphosphate [cytosol]

68. Fatty-acid-CoA thioesterase (hexadecenoate)
   H2O + Hexadecenoyl-CoA (n-C16:1CoA) => CoA + H+ + Hexadecenoate (n-C16:1)  (cytosol)
   Genes: WP_046169219.1

69. Fatty-acid-CoA ligase (octadecanoate transport via vectoral Co-A coupling)
   ATP [cytosol] + CoA [cytosol] + H+ [periplasm] + Octadecanoate (n-C18:0) [periplasm] => AMP [cytosol] + H+ [cytosol] + Diphosphate [cytosol] + Stearoyl-CoA (n-C18:0CoA) [cytosol]

70. Glucosamine-1-phosphate N-acetyltransferase, EC 2.3.1.157
   Acetyl-CoA + D-Glucosamine 1-phosphate => N-Acetyl-D-glucosamine 1-phosphate + CoA + H+  (cytosol)
   Genes: WP_046171700.1

71. UDP-N-acetylglucosamine diphosphorylase, EC 2.7.7.23
   N-Acetyl-D-glucosamine 1-phosphate + H+ + UTP => Diphosphate + UDP-N-acetyl-D-glucosamine  (cytosol)
   Genes: WP_046171700.1

72. UDP-N-acetylglucosamine 1-carboxyvinyltransferase, EC 2.5.1.7
   Phosphoenolpyruvate + UDP-N-acetyl-D-glucosamine => Phosphate + UDP-N-acetyl-3-O-(1-carboxyvinyl)-D-glucosamine  (cytosol)
   Genes: WP_046170756.1

73. UDP-N-acetylenolpyruvoylglucosamine reductase, EC 1.3.1.98
   H+ + NADPH + UDP-N-acetyl-3-O-(1-carboxyvinyl)-D-glucosamine => NADP+ + UDP-N-acetylmuramate  (cytosol)
   Genes: WP_046169272.1

74. UDP-N-acetylmuramoyl-L-alanine synthetase, EC 6.3.2.8
   L-Alanine + ATP + UDP-N-acetylmuramate => ADP + H+ + Phosphate + UDP-N-acetylmuramoyl-L-alanine  (cytosol)
   Genes: WP_046173163.1

75. UDP-N-acetylmuramoyl-L-alanyl-D-glutamate synthetase, EC 6.3.2.9
   ATP + D-Glutamate + UDP-N-acetylmuramoyl-L-alanine => ADP + H+ + Phosphate + UDP-N-acetylmuramoyl-L-alanyl-D-glutamate  (cytosol)
   Genes: WP_052952875.1

76. UDP-N-acetylmuramoyl-L-alanyl-D-glutamyl-meso-2,6-diaminopimelate synthetase, EC 6.3.2.13
   Meso-2,6-Diaminoheptanedioate + ATP + UDP-N-acetylmuramoyl-L-alanyl-D-glutamate => ADP + H+ + Phosphate + UDP-N-acetylmuramoyl-L-alanyl-D-gamma-glutamyl-meso-2,6-diaminopimelate  (cytosol)
   Genes: WP_052952523.1

77. UTP-glucose-1-phosphate uridylyltransferase (irreversible), EC 2.7.7.9
   D-Glucose 1-phosphate + H+ + UTP => Diphosphate + UDPglucose  (cytosol)
   Genes: WP_046169727.1

78. UDPglucose 6-dehydrogenase, EC 1.1.1.22
   H2O + 2 NAD+ + UDPglucose => 3 H+ + 2 NADH + UDP-D-glucuronate  (cytosol)
   Genes: WP_046169627.1

79. Glutamine-fructose-6-phosphate transaminase, EC 2.6.1.16
   D-Fructose 6-phosphate + L-Glutamine => D-Glucosamine 6-phosphate + L-Glutamate  (cytosol)
   Genes: WP_046171250.1 or WP_046171657.1 or WP_046172130.1

80. Phosphoglucosamine mutase, EC 5.4.2.10
   D-Glucosamine 1-phosphate <=> D-Glucosamine 6-phosphate  (cytosol)
   Genes: WP_046173133.1

81. Glutamate racemase, EC 5.1.1.3
   D-Glutamate <=> L-Glutamate  (cytosol)

82. Murein D,D-carboxypeptidase (murein5px4p) (periplasm), EC 3.4.16.4
   H2O + Two disacharide linked murein units, pentapeptide crosslinked tetrapeptide (A2pm->D-ala) (middle of chain) => D-Alanine + Two disacharide linked murein units, tetrapeptide corsslinked tetrapeptide (A2pm->D-ala) (middle of chain)  (extracellular space)
   Genes: WP_052952568.1

83. Murein D,D-carboxypeptidase (murein5px4px4p) (periplasm), EC 3.4.16.4
   H2O + Three disacharide linked murein units (pentapeptide crosslinked tetrapeptide (A2pm->D-ala) tetrapeptide corsslinked tetrapeptide (A2pm->D-ala)) (middle of chain) => D-Alanine + Three disacharide linked murein units (tetrapeptide crosslinked tetrapeptide (A2pm->D-ala) & tetrapeptide corsslinked tetrapeptide (A2pm->D-ala)) (middle of chain)  (extracellular space)
   Genes: WP_052952568.1

84. Murein D,D-carboxypeptidase (murein5p5p) (periplasm), EC 3.4.16.4
   H2O + Two linked disacharide pentapeptide murein units (uncrosslinked, middle of chain) => D-Alanine + Two linked disacharide pentapeptide and tetrapeptide murein units (uncrosslinked, middle of chain)  (extracellular space)
   Genes: WP_052952568.1

85. Murein D,D-carboxypeptidase (murein5p4p) (periplasm), EC 3.4.16.4
   H2O + Two linked disacharide pentapeptide and tetrapeptide murein units (uncrosslinked, middle of chain) => D-Alanine + Two linked disacharide tetrapeptide murein units (uncrosslinked, middle of chain)  (extracellular space)
   Genes: WP_052952568.1

86. Murein D,D-carboxypeptidase (murein5p3p) (periplasm), EC 3.4.16.4
   H2O + Two linked disacharide pentapeptide and tripeptide murein units (uncrosslinked, middle of chain) => D-Alanine + Two linked disacharide tetrapeptide and tripeptide murein units (uncrosslinked, middle of chain)  (extracellular space)
   Genes: WP_052952568.1

87. Myo-inositol 1-phosphatase, EC 3.1.3.25
   H2O + 1D-myo-Inositol 1-phosphate => Myo-Inositol + Phosphate  (cytosol)
   Genes: WP_046169737.1 or WP_046173105.1 or WP_082102077.1

88. Undecaprenyl-diphosphatase
   H2O + Undecaprenyl diphosphate => H+ + Phosphate + Undecaprenyl phosphate  (cytosol)
   Genes: WP_046169463.1

89. GDP-mannose phyrophosphatase, EC 3.6.1.21
   GDP-D-mannose + H2O => GMP + 2 H+ + D-Mannose 1-phosphate  (cytosol)
   Genes: WP_046170583.1

90. Mannose-1-phosphate guanylyltransferase (GDP), EC 2.7.7.22
   GDP + H+ + D-Mannose 1-phosphate => GDP-D-mannose + Phosphate  (cytosol)
   Genes: WP_046172028.1

Genes: WP_046169116.1, WP_046169474.1, WP_046169330.1, WP_046170550.1, WP_046171210.1, WP_046171834.1, WP_046172011.1, WP_046169366.1, WP_046169475.1, WP_046172097.1, WP_046172795.1, WP_046173164.1, WP_046169219.1, WP_046171700.1, WP_046169727.1, WP_046170583.1, WP_046171250.1, WP_046171657.1, WP_046172130.1, WP_046172028.1, WP_052952568.1, WP_046169737.1, WP_046173105.1, WP_082102077.1, WP_046169256.1, WP_046173133.1, WP_052952523.1, WP_046170756.1, WP_046173162.1, WP_052952875.1, WP_046173163.1, WP_046169272.1, WP_046169463.1, WP_046169627.1, WP_046169255.1

Subsystem: Cell Envelope Biosynthesis